# Cell cycle organisation > mitosis and meiosis > meiotic recombination > DNA strand exchange > RPA presynaptic filament assembly factor complex > component RPA1

Organism: Marchantia polymorpha
Source: MapMan bin assignment (PLAZA 5.0)

Genes assigned to this bin (2):
- Mapoly0109s0044
- Mapoly0125s0021

Identifier: 13.3.5.4.4.1
Parent bin: Cell cycle organisation > mitosis and meiosis > meiotic recombination > DNA strand exchange > RPA presynaptic filament assembly factor complex
